Organism: Isoptericola jiangsuensis. Proteins placed by automatic annotation (unreviewed entries).

Sub-pathway: succinyl-CoA from 2-oxoglutarate (dehydrogenase route)
Step 1 of 1: dihydrolipoyllysine-residue succinyltransferase (EC 2.3.1.61); oxoglutarate dehydrogenase (succinyl-transferring) (EC 1.2.4.2). Genes: ATJ88_2722 (A0A2A9F0K9)
  N(6)-[(R)-dihydrolipoyl]-L-lysyl-[protein] + succinyl-CoA = N(6)-[(R)-S(8)-succinyldihydrolipoyl]-L-lysyl-[protein] + CoA [RHEA:15213]
  N(6)-[(R)-lipoyl]-L-lysyl-[protein] + 2-oxoglutarate + H(+) = N(6)-[(R)-S(8)-succinyldihydrolipoyl]-L-lysyl-[protein] + CO2 [RHEA:12188]

Sub-pathway: succinate from succinyl-CoA (ligase route)
Step 1 of 1: succinate--CoA ligase (ADP-forming) (EC 6.2.1.5); succinate--CoA ligase (GDP-forming) (EC 6.2.1.4). Genes: sucD (ATJ88_0971, A0A2A9ETG6), sucC (ATJ88_0970, A0A2A9EU97)
  succinate + ATP + CoA = succinyl-CoA + ADP + phosphate [RHEA:17661]
  GTP + succinate + CoA = succinyl-CoA + GDP + phosphate [RHEA:22120]

Sub-pathway: fumarate from succinate (eukaryal route)
Step 1 of 1: succinate dehydrogenase (EC 1.3.5.1). Genes: ATJ88_1170 (A0A2A9EUF4)
  a quinone + succinate = fumarate + a quinol [RHEA:40523]

Sub-pathway: (S)-malate from fumarate
Step 1 of 1: fumarate hydratase (EC 4.2.1.2). Genes: fumC (ATJ88_1118, A0A2A9EV67)
  (S)-malate = fumarate + H2O [RHEA:12460]

Sub-pathway: oxaloacetate from (S)-malate (quinone route)
Step 1 of 1: malate dehydrogenase (quinone) (EC 1.1.5.4). Genes: mqo (ATJ88_2391, A0A2A9EZN4)
  (S)-malate + a quinone = a quinol + oxaloacetate [RHEA:46012]

Sub-pathway: isocitrate from oxaloacetate
Step 1 of 2: citrate synthase (unknown stereospecificity) (EC 2.3.3.16); citrate (Si)-synthase (EC 2.3.3.1). Genes: ATJ88_1154 (A0A2A9EW27), ATJ88_2715 (A0A2A9EYQ7)
  oxaloacetate + acetyl-CoA + H2O = citrate + CoA + H(+) [RHEA:16845]
Step 2 of 2: aconitate hydratase (EC 4.2.1.3). Genes: ATJ88_2111 (A0A2A9EWL7)
  citrate = D-threo-isocitrate [RHEA:10336]

Pathway: tricarboxylic acid cycle (carbohydrate metabolism) in Isoptericola jiangsuensis.
